Organism: Phyllobacterium myrsinacearum. Proteins placed by automatic annotation (unreviewed entries).

Sub-pathway: D-glyceraldehyde 3-phosphate and glycerone phosphate from D-glucose
Step 2 of 4: glucose-6-phosphate isomerase (EC 5.3.1.9). Genes: pgi (C5750_11195, A0A2S9JIR9), pgi (FHW16_001366, A0A839EJI2)
  alpha-D-glucose 6-phosphate = beta-D-fructose 6-phosphate [RHEA:11816]
Step 3 of 4: diphosphate--fructose-6-phosphate 1-phosphotransferase (EC 2.7.1.90). Genes: pfp (C5750_17670, A0A2S9JFG7), pfp (FHW16_003478, A0A839ELQ3)
  beta-D-fructose 6-phosphate + diphosphate = beta-D-fructose 1,6-bisphosphate + phosphate + H(+) [RHEA:13613]
Step 4 of 4: fructose-bisphosphate aldolase (EC 4.1.2.13). Genes: C5750_15575 (A0A2S9JH55), C5750_13500 (A0A2S9JJX7), FHW16_001846 (A0A839EL12), FHW16_005185 (A0A839EVB0)
  beta-D-fructose 1,6-bisphosphate = D-glyceraldehyde 3-phosphate + dihydroxyacetone phosphate [RHEA:14729]

Sub-pathway: D-glyceraldehyde 3-phosphate from glycerone phosphate
Step 1 of 1: triose-phosphate isomerase (EC 5.3.1.1). Genes: tpiA (C5750_05980, A0A2S9JZ78), tpiA (FHW16_004115, A0A839EQG5)
  D-glyceraldehyde 3-phosphate = dihydroxyacetone phosphate [RHEA:18585]

Sub-pathway: pyruvate from D-glyceraldehyde 3-phosphate
Step 2 of 5: phosphoglycerate kinase (EC 2.7.2.3). Genes: pgk (C5750_13495, A0A2S9JJV1), pgk (FHW16_001845, A0A839EDP3)
  (2R)-3-phosphoglycerate + ATP = (2R)-3-phospho-glyceroyl phosphate + ADP [RHEA:14801]
Step 3 of 5: phosphoglycerate mutase (2,3-diphosphoglycerate-dependent) (EC 5.4.2.11); phosphoglycerate mutase (2,3-diphosphoglycerate-independent) (EC 5.4.2.12). Genes: gpmA (C5750_11650, A0A2S9JIX9), gpmA (FHW16_001450, A0A839EHC2)
  (2R)-2-phosphoglycerate = (2R)-3-phosphoglycerate [RHEA:15901]
Step 4 of 5: phosphopyruvate hydratase (EC 4.2.1.11). Genes: eno (C5750_05950, A0A2S9JZ64), eno (FHW16_004122, A0A839ENI0)
  (2R)-2-phosphoglycerate = phosphoenolpyruvate + H2O [RHEA:10164]
Step 5 of 5: pyruvate kinase (EC 2.7.1.40). Genes: pyk (C5750_13595, A0A2S9JJZ4), FHW16_001871 (A0A839EHD5)
  pyruvate + ATP = phosphoenolpyruvate + ADP + H(+) [RHEA:18157]

Pathway: glycolysis (carbohydrate degradation) in Phyllobacterium myrsinacearum.
